A KEGG organism pathway
Organism: Desmodus rotundus (common vampire bat) (Eukaryotes > Animals > Mammals > Chiroptera)
Genes are placed on KEGG's reference pathway by orthology. The organism may not use every step.

## Interactions and regulation (reference wiring, genes placed by orthology)
ATP inhibits TRPM4 and ABCC8.
Calcium cation activates CAMK2G group (CAMK2G, CAMK2B, CAMK2D, CAMK2A).
GCG activates GLP1R.
GLP1R activates GNAS/112303827 [GNAS].
GNAS/112303827 [GNAS] activates ADCY1 group (ADCY1, ADCY2, ADCY3, ADCY4, ADCY5, ADCY6, ADCY7, ADCY8, ADCY9).
ADCY1 group activates 3',5'-Cyclic AMP.
3',5'-Cyclic AMP activates PRKACA/PRKACB and RAPGEF4.
PRKACA/PRKACB activates CREB1 group (CREB1, ATF2, ATF4, CREB3L2, CREB3L1, CREB3, CREB3L3, CREB3L4, CREB5, ATF6B), CACNA1C group (CACNA1C, CACNA1D, CACNA1F, CACNA1S), PDX1 and ITPR3.
PRKACA/PRKACB inhibits ABCC8.
RAPGEF4 activates the complex of RIMS2 + PCLO and RYR2.
RAPGEF4 inhibits ABCC8.
The complex of RIMS2 + PCLO activates RAB3A.
GIP activates GPR119.
GPR119 activates GNAS/112303827 [GNAS].
ADCYAP1 activates ADCYAP1R1.
ADCYAP1R1 activates GNAS/112303827 [GNAS] and GNA11/112300359 [GNAQ].
GNA11/112300359 [GNAQ] activates PLCB4 group (PLCB4, PLCB1, PLCB2, PLCB3).
PLCB4 group activates D-myo-Inositol 1,4,5-trisphosphate and Diacylglycerol.
D-myo-Inositol 1,4,5-trisphosphate activates ITPR3.
Diacylglycerol activates PRKCA/PRKCB/PRKCG.
CCK activates CCKAR.
CCKAR activates GNA11/112300359 [GNAQ].
Acetylcholine activates CHRM3.
CHRM3 activates GNA11/112300359 [GNAQ].
Fatty acid activates FFAR1.
FFAR1 activates GNA11/112300359 [GNAQ].

## Genes
FXYD2 (112314310): sodium/potassium-transporting ATPase subunit gamma isoform X1 [K01538]
ATP1A1 (112313776): sodium/potassium-transporting ATPase subunit alpha-1 isoform X1 [K01539; EC 7.2.2.13]
ATP1A4 (112315807): sodium/potassium-transporting ATPase subunit alpha-4 [K01539; EC 7.2.2.13]
ATP1A2 (112317734): sodium/potassium-transporting ATPase subunit alpha-2 [K01539; EC 7.2.2.13]
ATP1A3 (112320186): sodium/potassium-transporting ATPase subunit alpha-3 [K01539; EC 7.2.2.13]
ATP1B1 (112298654): sodium/potassium-transporting ATPase subunit beta-1 [K01540]
ATP1B3 (112301115): sodium/potassium-transporting ATPase subunit beta-3 [K01540]
ATP1B2 (112308526): sodium/potassium-transporting ATPase subunit beta-2 [K01540]
ATP1B4 (112310823): protein ATP1B4 isoform X1 [K01540]
PRKCA (112316515): protein kinase C alpha type [K02677; EC 2.7.11.13]
CHRM3 (112305954): muscarinic acetylcholine receptor M3 [K04131]
CCKAR (112316868): cholecystokinin receptor type A [K04194]
FFAR1 (112320265): free fatty acid receptor 1 [K04325]
PRKACA (112301523): cAMP-dependent protein kinase catalytic subunit alpha [K04345; EC 2.7.11.11]
PRKACB (112309395): cAMP-dependent protein kinase catalytic subunit beta [K04345; EC 2.7.11.11]
RAPGEF4 (112305728): rap guanine nucleotide exchange factor 4 isoform X1 [K04351]
ATF4 (112321682): cyclic AMP-dependent transcription factor ATF-4 [K04374]
ATF2 (112305718): cyclic AMP-dependent transcription factor ATF-2 isoform X1 [K04450]
CAMK2G (112305463): calcium/calmodulin-dependent protein kinase type II subunit gamma [K04515; EC 2.7.11.17]
CAMK2B (112306861): calcium/calmodulin-dependent protein kinase type II subunit beta isoform X1 [K04515; EC 2.7.11.17]
CAMK2D (112312435): calcium/calmodulin-dependent protein kinase type II subunit delta isoform X1 [K04515; EC 2.7.11.17]
CAMK2A (112319561): calcium/calmodulin-dependent protein kinase type II subunit alpha isoform X1 [K04515; EC 2.7.11.17]
STX1A (112314874): syntaxin-1A [K04560]
GLP1R (112302436): glucagon-like peptide 1 receptor [K04581]
ADCYAP1R1 (112306888): pituitary adenylate cyclase-activating polypeptide type I receptor [K04587]
GNAS (112303826): guanine nucleotide-binding protein G(s) subunit alpha isoforms XLas isoform X1 [K04632]
112303827: neuroendocrine secretory protein 55-like [K04632]
112300359: guanine nucleotide-binding protein G(q) subunit alpha [K04634]
GNA11 (112312418): guanine nucleotide-binding protein subunit alpha-11 [K04635]
CACNA1C (112309331): voltage-dependent L-type calcium channel subunit alpha-1C isoform X1 [K04850]
CACNA1D (112301160): voltage-dependent L-type calcium channel subunit alpha-1D isoform X1 [K04851]
CACNA1F (112322357): voltage-dependent L-type calcium channel subunit alpha-1F [K04853]
CACNA1S (112318756): voltage-dependent L-type calcium channel subunit alpha-1S [K04857]
KCNMA1 (112305509): calcium-activated potassium channel subunit alpha-1 isoform X1 [K04936]
KCNMB1 (112319583): calcium-activated potassium channel subunit beta-1 [K04937]
KCNMB2 (112304981): calcium-activated potassium channel subunit beta-2 [K04938]
KCNMB3 (112307674): calcium-activated potassium channel subunit beta-3 isoform X1 [K04939]
KCNMB4 (112319148): calcium-activated potassium channel subunit beta-4 [K04941]
KCNN1 (112305206): potassium intermediate/small conductance calcium-activated channel subfamily N member 1 [K04942]
KCNN2 (112307200): small conductance calcium-activated potassium channel protein 2 isoform X1 [K04943]
KCNN3 (112314312): potassium intermediate/small conductance calcium-activated channel subfamily N member 3 [K04944]
KCNN4 (112312881): intermediate conductance calcium-activated potassium channel protein 4 [K04945]
ITPR3 (112302101): inositol 1,4,5-trisphosphate receptor type 3 [K04960]
RYR2 (112306096): ryanodine receptor 2 [K04962]
TRPM4 (112310071): transient receptor potential cation channel subfamily M member 4 [K04979]
KCNJ11 (112303443): ATP-sensitive inward rectifier potassium channel 11 [K05004]
ABCC8 (112303290): ATP-binding cassette sub-family C member 8 isoform X1 [K05032]
CCK (112309989): cholecystokinin [K05226]
GIP (112316237): gastric inhibitory polypeptide [K05258]
GCG (112322296): LOW QUALITY PROTEIN: glucagon [K05259]
ADCYAP1 (112322808): pituitary adenylate cyclase-activating polypeptide [K05262]
KCNU1 (112306690): LOW QUALITY PROTEIN: potassium channel subfamily U member 1 [K05274]
PLCB4 (112304122): 1-phosphatidylinositol 4,5-bisphosphate phosphodiesterase beta-4 isoform X1 [K05858; EC 3.1.4.11]
PLCB1 (112304255): 1-phosphatidylinositol 4,5-bisphosphate phosphodiesterase beta-1 isoform X1 [K05858; EC 3.1.4.11]
PLCB2 (112311437): 1-phosphatidylinositol 4,5-bisphosphate phosphodiesterase beta-2 isoform X1 [K05858; EC 3.1.4.11]
PLCB3 (112317151): 1-phosphatidylinositol 4,5-bisphosphate phosphodiesterase beta-3 [K05858; EC 3.1.4.11]
CREB1 (112307981): cyclic AMP-responsive element-binding protein 1 isoform X1 [K05870]
SLC2A1 (112299413): solute carrier family 2, facilitated glucose transporter member 1 [K07299]
SLC2A2 (112304870): solute carrier family 2, facilitated glucose transporter member 2 [K07593]
PDX1 (112296229): pancreas/duodenum homeobox protein 1 [K07594]
RAB3A (112305200): ras-related protein Rab-3A [K07882]
ADCY1 (112306844): adenylate cyclase type 1 [K08041; EC 4.6.1.1]
ADCY2 (112321008): adenylate cyclase type 2 [K08042; EC 4.6.1.1]
ADCY3 (112297750): adenylate cyclase type 3 [K08043; EC 4.6.1.1]
ADCY4 (112300586): adenylate cyclase type 4 [K08044; EC 4.6.1.1]
ADCY5 (112320488): adenylate cyclase type 5 [K08045; EC 4.6.1.1]
ADCY6 (112318673): adenylate cyclase type 6 isoform X1 [K08046; EC 4.6.1.1]
ADCY7 (112296774): adenylate cyclase type 7 [K08047; EC 4.6.1.1]
ADCY8 (112315487): adenylate cyclase type 8 isoform X1 [K08048; EC 4.6.1.1]
ADCY9 (112298360): adenylate cyclase type 9 [K08049; EC 4.6.1.1]
GPR119 (112310822): glucose-dependent insulinotropic receptor [K08424]
CREB5 (112306927): cyclic AMP-responsive element-binding protein 5 isoform X1 [K09047]
CREB3L2 (112299769): cyclic AMP-responsive element-binding protein 3-like protein 2 isoform X1 [K09048]
CREB3L1 (112303463): cyclic AMP-responsive element-binding protein 3-like protein 1 isoform X1 [K09048]
CREB3 (112304550): cyclic AMP-responsive element-binding protein 3 isoform X1 [K09048]
CREB3L3 (112312688): cyclic AMP-responsive element-binding protein 3-like protein 3 isoform X1 [K09048]
CREB3L4 (112316383): cyclic AMP-responsive element-binding protein 3-like protein 4 isoform X1 [K09048]
ATF6B (112302085): cyclic AMP-dependent transcription factor ATF-6 beta isoform X1 [K09049]
GCK (112306978): glucokinase [K12407; EC 2.7.1.2]
VAMP2 (112308568): vesicle-associated membrane protein 2 [K13504]
RIMS2 (112315402): regulating synaptic membrane exocytosis protein 2 [K15297]
PCLO (112302551): protein piccolo [K16882]
SNAP25 (112304150): synaptosomal-associated protein 25 [K18211]
PRKCB (112304830): protein kinase C beta type [K19662; EC 2.7.11.13]
PRKCG (112321262): protein kinase C gamma type [K19663; EC 2.7.11.13]

Name of this pathway: Insulin secretion - Desmodus rotundus (common vampire bat)
KEGG pathway dro04911
Class: Organismal Systems > Endocrine system

Pancreatic beta cells are specialised endocrine cells that continuously sense the levels of blood sugar and other fuels and, in response, secrete insulin to maintain normal fuel homeostasis. Glucose-induced insulin secretion and its potentiation constitute the principal mechanism of insulin release. Glucose is transported by the glucose transporter (GLUT) into the pancreatic beta-cell. Metabolism of glucose generates ATP, which inhibits ATP-sensitive K+ channels and causes voltage-dependent Ca2+ influx. Elevation of [Ca2+]i triggers exocytotic release of insulin granules. Insulin secretion is further regulated by several hormones and neurotransmitters. Peptide hormones, such as glucagon-like peptide 1 (GLP-1), increase cAMP levels and thereby potentiate insulin secretion via the combined action of PKA and Epac2. Achetylcholine (ACh), a major parasympathetic neurotransmitter, binds to Gq-coupled receptors and activates phospholipase C- (PLC-), and the stimulatory effects involve activation of protein kinase C (PKC), which stimulates exocytosis. In addition, ACh mobilizes intracellular Ca2+ by activation of IP3 receptors.
